Organism: Rattus norvegicus

Receptors in cell-cell communication lists:
Flt4 (Vascular endothelial growth factor receptor 3): listed by ConnectomeDB2025; inferred from the human pair; PMID 12881528, 16530705, 27159393, 8617204, 8700872
Itga9: listed by ConnectomeDB2025; inferred from the human pair; PMID 15590642
Itgb1 (Integrin beta-1): listed by ConnectomeDB2025; inferred from the human pair; PMID 15590642
Kdr (Vascular endothelial growth factor receptor 2): listed by ConnectomeDB2025; inferred from the human pair; PMID 11332691, 8617204
Nrp2 (Neuropilin-2): listed by ConnectomeDB2025; inferred from the human pair; PMID 16816121, 25752543

Ligand: Vegfc
Protein name: Vascular endothelial growth factor C